Pathway: Gastric cancer - Nannospalax galili (Upper Galilee mountains blind mole rat)
KEGG pathway ngi05226
Organism: Nannospalax galili (Upper Galilee mountains blind mole rat) (Eukaryotes > Animals > Mammals > Rodents)
Genes are placed on KEGG's reference pathway by orthology. The organism may not use every step.
Class: Human Diseases > Cancer: specific types

## Interactions and regulation (reference wiring, genes placed by orthology)
  Cdx2 induces expression of Muc2, Cdh17, Reg4 and Abcb1/103725176 [ABCB1].
  Cdx2 represses expression of Shh.
  Wnt1 group (Wnt1, Wnt2b, Wnt2, Wnt3, Wnt3a, Wnt4, Wnt5b, Wnt5a, Wnt6, Wnt7a, Wnt7b, Wnt8a, Wnt8b, Wnt9b, Wnt9a, Wnt10a, Wnt10b, Wnt11, Wnt16) activates the complex of Lrp6/Lrp5 + Fzd1 group (Fzd1, Fzd7, Fzd2, Fzd3, Fzd4, Fzd5, Fzd8, Fzd6, Fzd9, Fzd10).
  Fzd1 group activates Dvl3/Dvl1/Dvl2.
  Dvl3/Dvl1/Dvl2 binds Frat1/Frat2.
  Dvl3/Dvl1/Dvl2 inhibits Gsk3b.
  The complex of Axin1/Axin2 + Apc/Apc2 + Gsk3b inhibits the complex of Csnk1a1 + Ctnnb1 by phosphorylation.
  Ctnnb1 activates Tcf7 group (Tcf7, Tcf7l1, Tcf7l2, Lef1).
  Tcf7 group induces expression of Myc and Ccnd1.
  Retinoate/9-cis-Retinoic acid activates the complex of Rarb + Rxra/Rxrb/Rxrg (this link is lost in the disease state).
  Tp53 has lost its interaction with Cdkn1a, Gadd45b/Gadd45a/Gadd45g, Bax, Bak1, Ddb2 and Polk.
  Egf activates the complex of Erbb2 + Egfr.
  The complex of Erbb2 + Egfr activates Shc1 group (Shc1, Shc2, Shc3, Shc4) and Pik3cd group (Pik3cd, Pik3ca, Pik3cb, Pik3r2, Pik3r3, Pik3r1).
  Shc1 group activates Grb2.
  Grb2 activates Sos2/Sos1.
  Sos2/Sos1 activates Hras/Kras/Nras.
  Hras/Kras/Nras activates Araf/Braf/Raf1.
  Araf/Braf/Raf1 activates Map2k1/Map2k2 by phosphorylation.
  Map2k1/Map2k2 activates Mapk3/Mapk1 by phosphorylation.
  Pik3cd group activates Phosphatidylinositol-3,4,5-trisphosphate.
  Phosphatidylinositol-3,4,5-trisphosphate activates Akt3/Akt2/Akt1.
  Akt3/Akt2/Akt1 indirectly activates Mtor.
  Akt3/Akt2/Akt1 inhibits Tp53 by phosphorylation.
  Tp53 inhibits Bcl2.
  Mtor activates Rps6kb2/Rps6kb1.
  Tert activates DNA.
  Tgfb1/Tgfb2/Tgfb3 activates the complex of Tgfbr1 + Tgfbr2.
  The complex of Tgfbr1 + Tgfbr2 has lost its interaction with Smad2/Smad3.
  Smad2/Smad3 binds Smad4.
  Smad2/Smad3 induces expression of Cdkn2b and Cdkn1a (this link is lost in the disease state).
  Cdkn1b inhibits the complex of Ccne1/Ccne2 + Cdk2 (this link is lost in the disease state).
  The complex of Ccne1/Ccne2 + Cdk2 phosphorylates Rb1.
  Rb1 dissociates from E2f1/E2f2/E2f3.
  Cdh1 binds Ctnna1/Ctnna3/Ctnna2 and Jup.
  Cdh1 binds Ctnnb1 (missing interaction).
  Hgf activates Met.
  Met activates Grb2 and Gab1.
  Gab1 activates Pik3cd group.
  Akt3/Akt2/Akt1 inhibits Gsk3b.
  Fgf1 group (Fgf1, Fgf2, Fgf9, Fgf6, Fgf7, Fgf10, Fgf22, Fgf16, Fgf5, Fgf20, Fgf8, Fgf17, Fgf18, Fgf4, Fgf3, Fgf19, Fgf21, Fgf23) activates Fgfr2.
  Fgfr2 activates Grb2 and Gab1.
  Tert activates DNA.
  Tp53 induces expression of Cdkn1a, Gadd45b/Gadd45a/Gadd45g, Bax, Bak1, Ddb2 and Polk (this link is lost in the disease state).

## Genes
  Wnt2b (103734912): Wnt family member 2B [K00182]
  Wnt2 (103737375): Wnt family member 2 [K00182]
  Wnt3 (103724772): Wnt family member 3 [K00312]
  Wnt3a (103739037): Wnt family member 3A [K00312]
  Wnt4 (103746395): Wnt family member 4 [K00408]
  Wnt5b (103739374): Wnt family member 5B [K00444]
  Wnt5a (103749032): Wnt family member 5A [K00444]
  Wnt6 (103727729): Wnt family member 6 [K00445]
  Wnt7a (103730373): Wnt family member 7A [K00572]
  Wnt7b (103743417): Wnt family member 7B [K00572]
  Wnt8a (103735176): Wnt family member 8A [K00714]
  Wnt8b (103743982): Wnt family member 8B [K00714]
  Pik3cd (103733121): phosphatidylinositol-4,5-bisphosphate 3-kinase catalytic subunit delta [K00922; EC 2.7.1.153]
  Pik3ca (103738596): phosphatidylinositol-4,5-bisphosphate 3-kinase catalytic subunit alpha [K00922; EC 2.7.1.153]
  Pik3cb (103742946): phosphatidylinositol-4,5-bisphosphate 3-kinase catalytic subunit beta [K00922; EC 2.7.1.153]
  Wnt9b (103724773): Wnt family member 9B [K01064]
  Wnt9a (103740409): Wnt family member 9A [K01064]
  Wnt10a (103727730): Wnt family member 10A [K01357]
  Wnt10b (103750565): Wnt family member 10B [K01357]
  Wnt11 (103743015): Wnt family member 11 [K01384]
  Wnt16 (103730604): Wnt family member 16 [K01558]
  Apc (103735168): APC, WNT signaling pathway regulator [K02085]
  Apc2 (103737324): APC2, WNT signaling pathway regulator [K02085]
  Ctnnb1 (103747127): catenin beta 1 [K02105]
  Axin1 (103748223): axin 1 [K02157]
  Bax (103743639): BCL2 associated X, apoptosis regulator [K02159]
  Bcl2 (103740099): BCL2, apoptosis regulator [K02161]
  Cdk2 (103746495): cyclin dependent kinase 2 [K02206; EC 2.7.11.22]
  Fzd2 (103738297): frizzled class receptor 2 [K02235]
  Fzd3 (103729990): frizzled class receptor 3 [K02329]
  Dvl3 (103732646): dishevelled segment polarity protein 3 [K02353]
  Dvl1 (103749746): dishevelled segment polarity protein 1 [K02353]
  Dvl2 (103752158): dishevelled segment polarity protein 2 [K02353]
  Fzd4 (103742963): frizzled class receptor 4 [K02354]
  Fzd5 (103744444): frizzled class receptor 5 [K02375]
  Fzd8 (103748031): frizzled class receptor 8 [K02375]
  Fzd6 (103748769): frizzled class receptor 6 [K02376]
  Fzd1 (103725249): frizzled class receptor 1 [K02432]
  Fzd7 (103736031): frizzled class receptor 7 [K02432]
  Tcf7 (103729786): transcription factor 7 (T-cell specific, HMG-box) [K02620]
  Pik3r2 (103726879): phosphoinositide-3-kinase regulatory subunit 2 [K02649]
  Pik3r3 (103730305): phosphoinositide-3-kinase regulatory subunit 3 [K02649]
  Pik3r1 (103738715): phosphoinositide-3-kinase regulatory subunit 1 [K02649]
  Hras (103751075): HRas proto-oncogene, GTPase [K02833]
  Fzd9 (103746251): frizzled class receptor 9 [K02842]
  Fzd10 (103750619): frizzled class receptor 10 [K02842]
  Lrp6 (103737771): LDL receptor related protein 6 [K03068]
  Lrp5 (103744519): LDL receptor related protein 5 [K03068]
  Frat1 (103733205): FRAT1, WNT signaling pathway regulator [K03069]
  Gsk3b (103741948): glycogen synthase kinase 3 beta [K03083; EC 2.7.11.26]
  Frat2 (103733235): FRAT2, WNT signaling pathway regulator [K03096]
  Sos2 (103731514): SOS Ras/Rho guanine nucleotide exchange factor 2 [K03099]
  Sos1 (103743944): SOS Ras/Rac guanine nucleotide exchange factor 1 [K03099]
  Wnt1 (103750567): Wnt family member 1 [K03209]
  Polk (103736569): DNA polymerase kappa [K03511; EC 2.7.7.7]
  Egf (103742642): epidermal growth factor [K04357]
  Fgf9 (103727190): fibroblast growth factor 9 [K04358]
  Fgf6 (103727544): fibroblast growth factor 6 [K04358]
  Fgf7 (103733041): fibroblast growth factor 7 [K04358]
  Fgf10 (103734036): fibroblast growth factor 10 [K04358]
  Fgf22 (103737403): fibroblast growth factor 22 [K04358]
  Fgf16 (103737833): fibroblast growth factor 16 [K04358]
  Fgf5 (103742625): fibroblast growth factor 5 [K04358]
  Fgf20 (103743281): fibroblast growth factor 20 [K04358]
  Fgf8 (103744005): fibroblast growth factor 8 [K04358]
  Fgf17 (103747727): fibroblast growth factor 17 [K04358]
  Fgf18 (103748184): fibroblast growth factor 18 [K04358]
  Fgf4 (103751500): fibroblast growth factor 4 [K04358]
  Fgf3 (103751508): fibroblast growth factor 3 [K04358]
  Egfr (103748852): epidermal growth factor receptor [K04361; EC 2.7.10.1]
  Grb2 (103732729): growth factor receptor bound protein 2 [K04364]
  Braf (103726107): B-Raf proto-oncogene, serine/threonine kinase [K04365; EC 2.7.11.1]
  Raf1 (103751450): Raf-1 proto-oncogene, serine/threonine kinase [K04366; EC 2.7.11.1]
  Map2k1 (103736801): mitogen-activated protein kinase kinase 1 [K04368; EC 2.7.12.2]
  Map2k2 (103737276): mitogen-activated protein kinase kinase 2 [K04369; EC 2.7.12.2]
  Mapk3 (103726390): mitogen-activated protein kinase 3 [K04371; EC 2.7.11.24]
  Mapk1 (103741442): mitogen-activated protein kinase 1 [K04371; EC 2.7.11.24]
  Myc (103743920): v-myc avian myelocytomatosis viral oncogene homolog [K04377]
  Axin2 (103742203): axin 2 [K04385]
  Tgfbr2 (103744639): transforming growth factor beta receptor 2 [K04388; EC 2.7.11.30]
  Gadd45b (103737285): growth arrest and DNA damage inducible beta [K04402]
  Gadd45a (103743354): growth arrest and DNA damage inducible alpha [K04402]
  Gadd45g (103751225): growth arrest and DNA damage inducible gamma [K04402]
  Tp53 (103752115): tumor protein p53 [K04451]
  Akt3 (103746884): AKT serine/threonine kinase 3 [K04456; EC 2.7.11.1]
  Akt2 (103750757): AKT serine/threonine kinase 2 [K04456; EC 2.7.11.1]
  Akt1 (103752536): AKT serine/threonine kinase 1 [K04456; EC 2.7.11.1]
  Tcf7l1 (103739783): transcription factor 7 like 1 [K04490]
  Tcf7l2 (103731749): transcription factor 7 like 2 [K04491]
  Lef1 (103742515): lymphoid enhancer binding factor 1 [K04492]
  Smad2 (103727836): SMAD family member 2 [K04500]
  Smad4 (103726635): SMAD family member 4 [K04501]
  Ccnd1 (103751498): cyclin D1 [K04503]
  Tgfbr1 (103744902): transforming growth factor beta receptor 1 [K04674; EC 2.7.11.30]
  Cdkn2b (103730664): cyclin dependent kinase inhibitor 2B [K04685]
  Rps6kb2 (103725586): ribosomal protein S6 kinase B2 [K04688; EC 2.7.11.1]
  Rps6kb1 (103741760): ribosomal protein S6 kinase B1 [K04688; EC 2.7.11.1]
  Erbb2 (103743825): erb-b2 receptor tyrosine kinase 2 [K05083; EC 2.7.10.1]
  Fgfr2 (103729272): fibroblast growth factor receptor 2 [K05093; EC 2.7.10.1]
  Met (103737431): MET proto-oncogene, receptor tyrosine kinase [K05099; EC 2.7.10.1]
  Hgf (103730723): hepatocyte growth factor [K05460]
  103725176: multidrug resistance protein 2 [K05658; EC 7.6.2.2]
  Abcb1 (103725178): ATP binding cassette subfamily B member 1 [K05658; EC 7.6.2.2]
  Cdh1 (103734864): cadherin 1 [K05689]
  Ctnna1 (103735149): catenin alpha 1 [K05691]
  Ctnna3 (103735958): catenin alpha 3 [K05691]
  Ctnna2 (103749435): catenin alpha 2 [K05691]
  Shc1 (103751254): SHC adaptor protein 1 [K06279]
  Rb1 (103726779): RB transcriptional corepressor 1 [K06618]
  E2f3 (103745641): E2F transcription factor 3 [K06620]
  Cdkn1b (103737662): cyclin dependent kinase inhibitor 1B [K06624]
  Cdkn1a (103739652): cyclin dependent kinase inhibitor 1A [K06625]
  Ccne1 (103740830): cyclin E1 [K06626]
  Ccne2 (103745830): cyclin E2 [K06626]
  Cdh17 (103745822): cadherin 17, LI cadherin [K06811]
  Mtor (103732897): mechanistic target of rapamycin [K07203; EC 2.7.11.1]
  Kras (103736717): KRAS proto-oncogene, GTPase [K07827]
  Nras (103734938): neuroblastoma RAS viral oncogene homolog [K07828]
  Rxra (103742823): retinoid X receptor alpha [K08524]
  Rxrb (103739713): retinoid X receptor beta [K08525]
  Rxrg (103746119): retinoid X receptor gamma [K08526]
  Rarb (103734263): retinoic acid receptor beta [K08528]
  Mlh1 (103731918): mutL homolog 1 [K08734]
  Araf (103741627): A-Raf proto-oncogene, serine/threonine kinase [K08845; EC 2.7.11.1]
  Csnk1a1 (103738092): casein kinase 1 alpha 1 [K08957; EC 2.7.11.1]
  E2f2 (103746411): E2F transcription factor 2 [K09389]
  Gab1 (103742387): GRB2 associated binding protein 1 [K09593]
  Jup (103735869): junction plakoglobin [K10056]
  Ddb2 (103742505): damage specific DNA binding protein 2 [K10140]
  Muc2 (103751112): mucin 2, oligomeric mucus\/gel-forming [K10955]
  Tert (103749674): telomerase reverse transcriptase [K11126; EC 2.7.7.49]
  Shh (103745341): sonic hedgehog [K11988]
  Tgfb1 (103751514): transforming growth factor beta 1 [K13375]
  Tgfb2 (103728817): transforming growth factor beta 2 [K13376]
  Tgfb3 (103739777): transforming growth factor beta 3 [K13377]
  Bak1 (103739733): BCL2 antagonist/killer 1 [K14021]
  Shc2 (103737407): SHC adaptor protein 2 [K17447]
  Shc3 (103726215): SHC adaptor protein 3 [K17448]
  Shc4 (103733036): SHC adaptor protein 4 [K17449]
  E2f1 (103751571): E2F transcription factor 1 [K17454]
  Fgf1 (103736084): fibroblast growth factor 1 [K18496]
  Fgf2 (103746947): fibroblast growth factor 2 [K18497]
  Cdx2 (103727236): caudal type homeobox 2 [K22234]
  Reg4 (103732002): regenerating family member 4 [K22244]
  Fgf23 (103727545): fibroblast growth factor 23 [K22428]
  Fgf21 (103743629): fibroblast growth factor 21 [K22429]
  Fgf19 (103751507): fibroblast growth factor 19 [K22603]
  Smad3 (103736807): SMAD family member 3 [K23605]
